Pathway: RNA polymerase - Citrobacter telavivensis
KEGG pathway ctel03020
Organism: Citrobacter telavivensis (Prokaryotes > Bacteria > Enterobacteria > Citrobacter)
Derived from the reference map by orthology, which does not show that the pathway is active here.
Class: Genetic Information Processing > Transcription

Genes
- rpoA (GBC03_02240): DNA-directed RNA polymerase subunit alpha [K03040; EC 2.7.7.6]
- rpoB (GBC03_06145): DNA-directed RNA polymerase subunit beta [K03043; EC 2.7.7.6]
- rpoC (GBC03_06150): DNA-directed RNA polymerase subunit beta' [K03046; EC 2.7.7.6]
- rpoZ (GBC03_03875): DNA-directed RNA polymerase subunit omega [K03060; EC 2.7.7.6]
